A KEGG organism pathway
Organism: Roseateles depolymerans (Prokaryotes > Bacteria > Betaproteobacteria > Roseateles)
Genes are placed on KEGG's reference pathway by orthology. The organism may not use every step.

## Reaction sequence 1
1. L-Serine => O-Acetyl-L-serine. L-Serine + Acetyl-CoA <=> O-Acetyl-L-serine + CoA (R00586, EC 2.3.1.30). Catalysed by serine O-acetyltransferase: RD2015_2453, RD2015_2827, RD2015_3877.
2. O-Acetyl-L-serine + Hydrogen sulfide => L-Cysteine. O-Acetyl-L-serine + Hydrogen sulfide <=> L-Cysteine + Acetate (R00897, EC 2.5.1.47). Catalysed by cysteine synthase: RD2015_1209, RD2015_2894.

## Reaction sequence 2 (genes listed for only part of it)
1. Sulfate <=> Adenylyl sulfate. ATP + Sulfate <=> Diphosphate + Adenylyl sulfate (R00529, EC 2.7.7.4). Catalysed by sulfate adenylyltransferase subunit 1: RD2015_3912; sulfate adenylyltransferase subunit 2: RD2015_3911.
2. Adenylyl sulfate => 3'-Phosphoadenylyl sulfate. Reaction R00509. No gene is listed for this step.
3. 3'-Phosphoadenylyl sulfate => Sulfite. Thioredoxin + 3'-Phosphoadenylyl sulfate <=> Thioredoxin disulfide + Sulfite + Adenosine 3',5'-bisphosphate (R02021, EC 1.8.4.8). Catalysed by phosphoadenosine phosphosulfate reductase: RD2015_3910.
4. Sulfite <=> Hydrogen sulfide. Hydrogen sulfide + 3 NADP+ + 3 H2O <=> Sulfite + 3 NADPH + 3 H+ (R00858, EC 1.8.1.2). Catalysed by sulfite reductase (NADPH) flavoprotein alpha-component: RD2015_4679; sulfite reductase (NADPH) hemoprotein beta-component: RD2015_3908.

## Reaction sequence 3 (genes listed for only part of it)
1. S,S-Dimethyl-beta-propiothetin => 3-(Methylthio)propanoate. Reaction R10333. No gene is listed for this step.
2. 3-(Methylthio)propanoate => 3-(Methylthio)propanoyl-CoA. ATP + 3-(Methylthio)propanoate + CoA <=> AMP + Diphosphate + 3-(Methylthio)propanoyl-CoA (R10820, EC 6.2.1.44). Catalysed by 3-(methylthio)propionyl---CoA ligase: RD2015_1383.
3. 3-(Methylthio)propanoyl-CoA => 3-(Methylthio)acryloyl-CoA. 3-(Methylthio)propanoyl-CoA + Acceptor <=> 3-(Methylthio)acryloyl-CoA + Reduced acceptor (R11130, EC 1.3.99.41). Catalysed by 3-(methylsulfanyl)propanoyl-CoA dehydrogenase: RD2015_1190, RD2015_1464.
4. 3-(Methylthio)acryloyl-CoA => Methanethiol + Acetaldehyde. Reaction R10936. No gene is listed for this step.

## Further reactions
- Thiosulfate => Sulfate. Thiosulfate + 5 H2O + 8 Ferricytochrome c <=> 2 Sulfate + 8 Ferrocytochrome c + 10 H+ (R10151). Catalysed by L-cysteine S-thiosulfotransferase: RD2015_4781; L-cysteine S-thiosulfotransferase: RD2015_4778; sulfur-oxidizing protein SoxY: RD2015_4779; sulfur-oxidizing protein SoxZ: RD2015_4780.
- Hydrogen sulfide => Sulfur. Hydrogen sulfide + 2 Ferricytochrome c <=> Sulfur + 2 Ferrocytochrome c + 2 H+ (R09499, EC 1.8.2.3). Catalysed by sulfide dehydrogenase [flavocytochrome c] flavoprotein chain: RD2015_4548; cytochrome subunit of sulfide dehydrogenase: RD2015_4547.
- O-Succinyl-L-homoserine + Hydrogen sulfide => Succinate + L-Homocysteine. O-Succinyl-L-homoserine + Hydrogen sulfide <=> L-Homocysteine + Succinate (R01288, EC 2.5.1.-). Catalysed by O-succinylhomoserine sulfhydrylase: RD2015_2305.
- Thiosulfate => Sulfite. Thiosulfate + Cyanide ion <=> Sulfite + Thiocyanate (R01931, EC 2.8.1.1). Catalysed by thiosulfate/3-mercaptopyruvate sulfurtransferase: RD2015_1644.
- L-Homoserine => O-Succinyl-L-homoserine. Succinyl-CoA + L-Homoserine <=> CoA + O-Succinyl-L-homoserine (R01777, EC 2.3.1.46). Catalysed by homoserine O-acetyltransferase/O-succinyltransferase: RD2015_2893, RD2015_4593.

## Other genes on the map
- RD2015_73: thiosulfate transporter subunit [K02048]
- RD2015_80: ABC transporter permease [K23163]
- RD2015_74: sulfate/thiosulfate transporter subunit [K02046]
- RD2015_75: Sulfate ABC transporter permease [K02047]
- RD2015_76: sulfate ABC transporter ATP-binding protein [K02045; EC 7.3.2.3]
- RD2015_70: ABC-type nitrate/sulfonate/bicarbonate transport system, periplasmic component [K15553]
- RD2015_68: Binding-protein-dependent transport system inner membrane component family protein 69 [K15554]
- RD2015_69: ABC transporter ATP-binding protein [K15555; EC 7.6.2.14]

The pathway described above: Sulfur metabolism - Roseateles depolymerans
KEGG pathway rdp00920
Class: Metabolism > Energy metabolism

Sulfur is an essential element for life and the metabolism of organic sulfur compounds plays an important role in the global sulfur cycle. Sulfur occurs in various oxidation states ranging from +6 in sulfate to -2 in sulfide (H2S). Sulfate reduction can occur in both an energy consuming assimilatory pathway and an energy producing dissimilatory pathway. The assimilatory pathway, which is found in a wide range of organisms, produces reduced sulfur compounds for the biosynthesis of S-containing amino acids and does not lead to direct excretion of sulfide. In the dissimilatory pathway, which is restricted to obligatory anaerobic bacterial and archaeal lineages, sulfate (or sulfur) is the terminal electron acceptor of the respiratory chain producing large quantities of inorganic sulfide. Both pathways start from the activation of sulfate by reaction with ATP to form adenylyl sulfate (APS). In the assimilatory pathway APS is converted to 3'-phosphoadenylyl sulfate (PAPS) and then reduced to sulfite, and sulfite is further reduced to sulfide by the assimilatory sulfite reductase. In the dissimilatory pathway APS is directly reduced to sulfite, and sulfite is further reduced to sulfide by the dissimilatory sulfite reductase. The capacity for oxidation of sulfur is quite widespread among bacteria and archaea, comprising phototrophs and chemolithoautotrophs. The SOX (sulfur-oxidation) system is a well-known sulfur oxidation pathway and is found in both photosynthetic and non-photosynthetic sulfur-oxidizing bacteria. Green sulfur bacteria and purple sulfur bacteria carry out anoxygenic photosynthesis with reduced sulfur compounds such as sulfide and elemental sulfur, as well as thiosulfate (in some species with the SOX system), as the electron donor for photoautotrophic growth. In some chemolithoautotrophic sulfur oxidizers (such as Thiobacillus denitrificans), it has been suggested that dissimilatory sulfur reduction enzymes operate in the reverse direction, forming a sulfur oxidation pathway from sulfite to APS and then to sulfate.

## Modules complete in this genome
- Cysteine biosynthesis, serine => cysteine (M00021)
- Sulfide oxidation, sulfide => sulfur (M00985)
